Pentose phosphate pathway in Tenacibaculum aiptasiae

Class: Carbohydrate degradation. Proteins placed by automatic annotation (unreviewed entries).

Sub-pathway: D-glyceraldehyde 3-phosphate and beta-D-fructose 6-phosphate from D-ribose 5-phosphate and D-xylulose 5-phosphate (non-oxidative stage)
Step 2 of 3: transaldolase (EC 2.2.1.2). Genes: fsa (F7018_16630, A0A7J5A8J3)
  D-sedoheptulose 7-phosphate + D-glyceraldehyde 3-phosphate = D-erythrose 4-phosphate + beta-D-fructose 6-phosphate [RHEA:17053]
